Pathway: Tryptophan metabolism - Shewanella youngdeokensis
KEGG pathway syou00380
Organism: Shewanella youngdeokensis (Prokaryotes > Bacteria > other Gammaproteobacteria > Shewanella)
Derived from the reference map by orthology, which does not show that the pathway is active here.
Only part of this genome's gene assignments is listed here.
Class: Metabolism > Amino acid metabolism

Reactions
  3-Hydroxyanthranilate => Cinnavalininate. 2 3-Hydroxyanthranilate + 4 Oxygen <=> Cinnavalininate + 2 Superoxide + 2 Hydrogen peroxide + 2 H+ (R02670, EC 1.11.1.6). Catalysed by catalase: RGE70_09000.
  2-Oxoadipate => Glutaryl-CoA. 2-Oxoadipate + CoA + NAD+ <=> Glutaryl-CoA + CO2 + NADH + H+ (R01933, EC 1.2.1.-). Catalysed by dihydrolipoyl dehydrogenase: lpdA (RGE70_01195); 2-oxoglutarate dehydrogenase E2 component (dihydrolipoamide succinyltransferase): odhB (RGE70_11035).
  Crotonoyl-CoA => (S)-3-Hydroxybutanoyl-CoA. (S)-3-Hydroxybutanoyl-CoA <=> Crotonoyl-CoA + H2O (R03026, EC 4.2.1.17). Catalysed by 3-hydroxyacyl-CoA dehydrogenase / enoyl-CoA hydratase / 3-hydroxybutyryl-CoA epimerase: fadJ (RGE70_11850); 3-hydroxyacyl-CoA dehydrogenase / enoyl-CoA hydratase / 3-hydroxybutyryl-CoA epimerase / enoyl-CoA isomerase: fadB (RGE70_00065).
  (S)-3-Hydroxybutanoyl-CoA => Acetoacetyl-CoA. (S)-3-Hydroxybutanoyl-CoA + NAD+ <=> Acetoacetyl-CoA + NADH + H+ (R01975, EC 1.1.1.35). Catalysed by 3-hydroxyacyl-CoA dehydrogenase / enoyl-CoA hydratase / 3-hydroxybutyryl-CoA epimerase: fadJ; 3-hydroxyacyl-CoA dehydrogenase / enoyl-CoA hydratase / 3-hydroxybutyryl-CoA epimerase / enoyl-CoA isomerase: fadB.
